Protein neddylation in Botrytis paeoniae

Class: Protein modification. Proteins placed by automatic annotation (unreviewed entries).

Other members. Genes: BPAE_0267g00110 (A0A4Z1FH27), BPAE_0110g00170 (A0A4Z1FMX3)
